Organism: Juglans regia

Inferred computationally, by protein orthology, from the curated rice pathway; names of forms and residue numbers follow that pathway's proteins.

Steps in order:

Step 1. Xylose isomerase
D-xylose → D-xylulose
Location: cytosol
Catalysed by: Homologues of xylose isomerase (LOC_OS07G47290), xylose isomerase activity (EC 5.3.1.5)
Where:
  D-xylose = aldehydo-D-xylose
  Homologues of xylose isomerase (LOC_OS07G47290) = any of Jr08_05110, Jr08_05140, LOC108991148, Jr08_05120, Jr08_05130
Leads to: step 2

Step 2. Xylulokinase
ATP + D-xylulose → ADP + D-xylulose 5-phosphate + H+
Location: cytosol
Catalysed by: LOC108992116, D-xylulokinase activity (EC 2.7.1.17)

Participating genes (6): Jr08_05110, Jr08_05120, Jr08_05130, Jr08_05140, LOC108991148, LOC108992116

Name of the pathway: Xylose degradation
Plant Reactome R-JRE-1119451

Parent pathway: Carbohydrate metabolism